Protein translocation > peroxisome > importomer translocation system > cargo-receptor system > Pex5 component
Cyanidioschyzon merolae, MapMan bin assignment (Mercator4 X4, Ensembl Plants 39)

Identifier: 23.4.1.1.1
Parent bin: Protein translocation > peroxisome > importomer translocation system > cargo-receptor system

Genes assigned to this bin (1):
- CYME_CMK124C (similar to peroxisomal targeting signal type 1 receptor PEX5)
